One subsystem of EMBL GEMs Pontibacter akesuensis AKS 1T, a genome-scale metabolic model of Pontibacter akesuensis AKS 1T: 28 reactions and 25 genes.
The model file names no subsystems; reactions are grouped by the subsystem or pathway that their identifiers have in BiGG, VMH, KEGG or MetaCyc, so a group may be only a fragment of its pathway.

reaction | equation | compartment | EC | gene rule | PMID
Acetylornithine deacetylase | N2-Acetyl-L-ornithine + H2O => Acetate + Ornithine | cytosol | 3.5.1.16 | WP_068839547.1 | -
Ornithine carbamoyltransferase | Carbamoyl phosphate + Ornithine <=> L-Citrulline + H+ + Phosphate | cytosol | 2.1.3.3 | WP_068839545.1 | -
Argininosuccinate synthase | L-Aspartate + ATP + L-Citrulline => AMP + N(omega)-(L-Arginino)succinate + H+ + Diphosphate | cytosol | 6.3.4.5 | WP_068839542.1 | -
Argininosuccinate lyase | N(omega)-(L-Arginino)succinate <=> L-Arginine + Fumarate | cytosol | 4.3.2.1 | WP_068839548.1 | -
Arginine decarboxylase | L-Arginine + H+ => Agmatine + CO2 | cytosol | 4.1.1.19 | WP_068838691.1 | -
Agmatinase | Agmatine + H2O => Putrescine + Urea | cytosol | 3.5.3.11 | WP_068839394.1 | -
Putrescine Transaminase | 2-Oxoglutarate + Putrescine => 4-Aminobutanal + L-Glutamate | cytosol | 2.6.1.82 | - | -
Aminobutyraldehyde dehydrogenase | 4-Aminobutanal + H2O + NAD+ => 4-Aminobutanoate + 2 H+ + NADH | cytosol | 1.2.1.3 | WP_068836584.1 | -
4-aminobutyrate transaminase | 4-Aminobutanoate + 2-Oxoglutarate => L-Glutamate + Succinic semialdehyde | cytosol | 2.6.1.19 | WP_068839306.1 | -
N-acetylglutamate synthase | Acetyl-CoA + L-Glutamate => N-Acetyl-L-glutamate + CoA + H+ | cytosol | 2.3.1.1 | WP_068838782.1 | -
Acetylglutamate kinase | N-Acetyl-L-glutamate + ATP => N-Acetyl-L-glutamyl 5-phosphate + ADP | cytosol | 2.7.2.8 | WP_068839546.1 | -
N-acetyl-g-glutamyl-phosphate reductase | N-Acetyl-L-glutamate 5-semialdehyde + NADP+ + Phosphate <=> N-Acetyl-L-glutamyl 5-phosphate + H+ + NADPH | cytosol | 1.2.1.38 | WP_068839543.1 | -
Acetylornithine transaminase | N2-Acetyl-L-ornithine + 2-Oxoglutarate <=> N-Acetyl-L-glutamate 5-semialdehyde + L-Glutamate | cytosol | 2.6.1.11 | WP_068839544.1 or WP_068840136.1 | -
N-acetylornithine deacetylase | N-Acetyl-L-glutamate 5-semialdehyde + H2O => Acetate + L-Glutamate 5-semialdehyde | cytosol | - | WP_068839547.1 | -
L-glutamate 5-semialdehyde dehydratase (spontaneous) | L-Glutamate 5-semialdehyde => 1-Pyrroline-5-carboxylate + H+ + H2O | cytosol | - | none (spontaneous) | -
1-pyrroline-5-carboxylate dehydrogenase | 1-Pyrroline-5-carboxylate + 2 H2O + NAD+ => L-Glutamate + H+ + NADH | cytosol | 1.5.1.12 | WP_068836626.1 or WP_068837209.1 | -
Pyrroline-5-carboxylate reductase | 1-Pyrroline-5-carboxylate + 2 H+ + NADPH => NADP+ + L-Proline | cytosol | 1.5.1.2 | WP_068839355.1 | -
Proline dehydrogenase | FAD + L-Proline => 1-Pyrroline-5-carboxylate + FADH2 + H+ | cytosol | 1.5.99.8 | WP_068836626.1 | -
Pyrroline-5-carboxylate reductase(nadh) | 1-Pyrroline-5-carboxylate + 2 H+ + NADH => NAD+ + L-Proline | cytosol | 1.5.99.8 | WP_068839355.1 | -
Succinate-semialdehyde dehydrogenase (NADP) | H2O + NADP+ + Succinic semialdehyde => 2 H+ + NADPH + Succinate | cytosol | 1.2.1.79 | WP_068838965.1 | -
Spermidine synthase | S-Adenosylmethioninamine + Putrescine => 5-Methylthioadenosine + H+ + Spermidine | cytosol | 2.5.1.16 | WP_068839393.1 | -
Methylthioadenosine nucleosidase | 5-Methylthioadenosine + H2O => 5-Methylthio-D-ribose + Adenine | cytosol | 3.2.2.9 | - | -
Glutathionylspermidine synthetase | ATP + Reduced glutathione + Spermidine => ADP + Glutathionylspermidine + H+ + Phosphate | cytosol | 6.3.1.8, 6.3.1.9 | WP_068838710.1 | -
Glutathionylspermidine amidase | Glutathionylspermidine + H2O => Reduced glutathione + Spermidine | cytosol | 3.5.1.-, 3.5.1.78 | WP_068838710.1 | -
Ornithine transaminase | 2-Oxoglutarate + Ornithine => L-Glutamate + L-Glutamate 5-semialdehyde | cytosol | 2.6.1.13 | WP_068837560.1 or WP_068840136.1 | -
Adenosylmethionine decarboxylase | S-Adenosyl-L-methionine + H+ => S-Adenosylmethioninamine + CO2 | cytosol | 4.1.1.50 | - | -
Aminopeptidase (pro-gly) | H2O + L-Prolinylglycine => Glycine + L-Proline | cytosol | - | WP_068836393.1 or WP_068838068.1 or WP_068839057.1 | -
Carbamoyl-phosphate synthase (glutamine-hydrolysing) | 2 ATP + L-Glutamine + H2O + Bicarbonate => 2 ADP + Carbamoyl phosphate + L-Glutamate + 2 H+ + Phosphate | cytosol | 6.3.5.5 | WP_068837432.1 or WP_068838159.1 or (WP_068837432.1 and WP_068838159.1) | -

Subsystem: Arginine and proline metabolism